Carbohydrate-active enzymes of one genome, by CAZy family (locus or protein name [GenBank protein]).
Glycoside Hydrolases (GH) in 47 proteins; GlycosylTransferases (GT) in 51 proteins; Polysaccharide Lyases (PL) in 1 proteins; Carbohydrate Esterases (CE) in 3 proteins; Carbohydrate-Binding Modules (CBM) in 9 proteins

GH1
  AB9Q52_013760 [XJO43091.1]
  AB9Q52_021765 [XJO41044.1]
  AB9Q52_002550 [XJO39015.1]
  AB9Q52_002015 [XJO38914.1]
GH1+GT4
  AB9Q52_011490 [XJO42675.1]
GH2
  AB9Q52_010275 [XJO42449.1]
GH3
  AB9Q52_014060 (NagZ) [XJO39623.1]
  AB9Q52_012280 (BglX) [XJO42816.1]
GH8
  AB9Q52_006660 [XJO41796.1]
GH13
  AB9Q52_017865 (AmyA) [XJO40333.1]
  AB9Q52_015305 (TreY) [XJO39850.1]
  AB9Q52_004590 [XJO41412.1]
GH15
  AB9Q52_016110 [XJO40004.1]
  AB9Q52_012240 [XJO42808.1]
GH20
  AB9Q52_012265 [XJO42813.1]
GH23
  AB9Q52_020750 (MltF) [XJO40865.1]
  AB9Q52_014300 (EmtA) [XJO39667.1]
  AB9Q52_021995 (MltC) [XJO41087.1]
  AB9Q52_008975 (SltY) [XJO42209.1]
GH23+CBM50+CBM50
  AB9Q52_009895 (MltD) [XJO42378.1]
GH24
  AB9Q52_010130 [XJO42422.1]
  AB9Q52_011155 [XJO43151.1]
  AB9Q52_013450 [XJO43033.1]
GH28
  AB9Q52_007770 [XJO43115.1]
  AB9Q52_009515 [XJO42310.1]
GH31
  AB9Q52_022200 [XJO41125.1]
GH32
  AB9Q52_003945 [XJO39488.1]
GH33
  AB9Q52_009480 [XJO42304.1]
GH37
  AB9Q52_014370 (TreA) [XJO39681.1]
  AB9Q52_022095 (TreF) [XJO43252.1]
GH42
  AB9Q52_001085 [XJO39224.1]
GH43
  AB9Q52_009410 [XJO42292.1]
GH53
  AB9Q52_001080 [XJO39223.1]
GH73
  AB9Q52_013930 (FlgJ) [XJO39599.1]
GH77
  AB9Q52_001525 (MalQ) [XJO38821.1]
  AB9Q52_004615 (MalQ) [XJO41417.1]
GH102
  AB9Q52_021570 (MltA) [XJO41010.1]
GH103
  AB9Q52_021295 (MltB) [XJO40957.1]
GH105
  AB9Q52_022490 [XJO41179.1]
  AB9Q52_014030 [XJO39618.1]
GH108
  AB9Q52_014535 (TssI) [XJO39712.1]
GH186
  AB9Q52_013775 [XJO43172.1]
  AB9Q52_019670 [XJO40670.1]
GT1
  AB9Q52_001325 [XJO39271.1]
GT2
  AB9Q52_013705 [XJO43081.1]
  AB9Q52_005705 [XJO41620.1]
  AB9Q52_013780 (MdoH) [XJO43094.1]
  AB9Q52_006640 (BcsA) [XJO41792.1]
  AB9Q52_013050 [XJO42962.1]
  AB9Q52_005685 [XJO41616.1]
  AB9Q52_018970 [XJO43223.1]
  AB9Q52_006690 (BcsA) [XJO41802.1]
  AB9Q52_016540 [XJO40086.1]
  AB9Q52_003590 (ArnC) [XJO39552.1]
  AB9Q52_018965 [XJO40535.1]
GT4
  AB9Q52_018945 [XJO40531.1]
  AB9Q52_021910 [XJO41071.1]
  AB9Q52_005695 [XJO41618.1]
  AB9Q52_018960 [XJO40534.1]
  AB9Q52_018900 [XJO40522.1]
  AB9Q52_005640 [XJO41608.1]
GT5
  AB9Q52_004695 (GlgA) [XJO41433.1]
GT8
  AB9Q52_018640 [XJO40473.1]
  AB9Q52_005680 [XJO41615.1]
GT9
  AB9Q52_005670 (RfaC) [XJO41613.1]
  AB9Q52_014240 [XJO39657.1]
  AB9Q52_005690 (RfaQ) [XJO41617.1]
  AB9Q52_014230 [XJO39655.1]
  AB9Q52_005665 (RfaF) [XJO41612.1]
GT19
  AB9Q52_009770 (LpxB) [XJO42358.1]
GT20
  AB9Q52_017720 (OtsA) [XJO40306.1]
  AB9Q52_002385 [XJO38983.1]
GT25
  AB9Q52_017835 [XJO40327.1]
GT26
  AB9Q52_006825 (WecG) [XJO41826.1]
GT28
  AB9Q52_009310 (MurG) [XJO42273.1]
GT30
  AB9Q52_005700 (WaaA) [XJO41619.1]
GT35
  AB9Q52_004690 (GlgP) [XJO41432.1]
  AB9Q52_004620 (MalP) [XJO41418.1]
  AB9Q52_001530 (MalP) [XJO38822.1]
GT51
  AB9Q52_009620 (MrcB) [XJO42330.1]
  AB9Q52_020645 (PbpC) [XJO40845.1]
  AB9Q52_004515 (MrcA) [XJO41397.1]
  AB9Q52_007990 (MtgA) [XJO42034.1]
GT56
  AB9Q52_006815 [XJO41824.1]
GT81
  AB9Q52_018040 [XJO40366.1]
GT83
  AB9Q52_003605 (ArnT) [XJO39555.1]
GT101
  AB9Q52_015940 [XJO39972.1]
GT119
  AB9Q52_009305 (FtsW) [XJO42272.1]
  AB9Q52_011620 (MrdB) [XJO43155.1]
GT120
  AB9Q52_006820 (WzyE) [XJO41825.1]
GT121
  AB9Q52_021905 [XJO41070.1]
GT122
  AB9Q52_018975 [XJO40536.1]
GTnc
  AB9Q52_016135 [XJO40009.1]
PL3
  AB9Q52_003095 [XJO39315.1]
CE4
  AB9Q52_009940 (PuuE) [XJO42385.1]
CE9
  AB9Q52_011765 (NagA) [XJO42719.1]
CE11
  AB9Q52_009340 (LpxC) [XJO42279.1]
CBM48+GH13
  AB9Q52_015310 (TreZ) [XJO39851.1]
  AB9Q52_015300 (GlgX) [XJO39849.1]
  AB9Q52_004710 (GlgB) [XJO41436.1]
  AB9Q52_004705 (GlgX) [XJO41435.1]
CBM50
  AB9Q52_021340 (NlpD) [XJO40966.1]
  AB9Q52_010480 (LysM) [XJO42488.1]
  AB9Q52_017475 (MepM) [XJO40261.1]
CBM50+CBM50
  AB9Q52_022935 (AmiB) [XJO41263.1]

Name of this entry: Pantoea vagans GM1.